Protoheme biosynthesis in Candida viswanathii

Class: Porphyrin-containing compound metabolism. Proteins placed by automatic annotation (unreviewed entries).

Sub-pathway: protoheme from protoporphyrin-IX
Step 1 of 1: protoporphyrin ferrochelatase (EC 4.98.1.1). Genes: HEM15_1 (Cantr_04296, A0A367XP22), HEM15_0 (Cantr_02786, A0A367YMX8)
  heme b + 2 H(+) = protoporphyrin IX + Fe(2+) [RHEA:22584]
